A KEGG organism pathway
Organism: Kushneria marisflavi (Prokaryotes > Bacteria > other Gammaproteobacteria > Kushneria)
The steps and any description are KEGG's general ones. This genome's genes are matched to them by orthology.

## Reactions
- O-1-Alk-1-enyl-2-acyl-sn-glycero-3-phosphoethanolamine => 1-(1-Alkenyl)-sn-glycero-3-phosphoethanolamine. O-1-Alk-1-enyl-2-acyl-sn-glycero-3-phosphoethanolamine + H2O <=> 1-(1-Alkenyl)-sn-glycero-3-phosphoethanolamine + Carboxylate (R07379, EC 3.1.1.4). Catalysed by phospholipase A1/A2: B9H00_14550.
- 1-Radyl-2-acyl-sn-glycero-3-phosphocholine => 1-Organyl-2-lyso-sn-glycero-3-phosphocholine. 1-Radyl-2-acyl-sn-glycero-3-phosphocholine + H2O <=> 1-Organyl-2-lyso-sn-glycero-3-phosphocholine + Carboxylate (R07387, EC 3.1.1.4). Catalysed by phospholipase A1/A2: B9H00_14550.

Name of this pathway: Ether lipid metabolism - Kushneria marisflavi
KEGG pathway kma00565
Class: Metabolism > Lipid metabolism
